Organism: Malus domestica
Source: MapMan bin assignment (PLAZA 5.0)

TRNA dihydrouridine synthase (5):
MD02G1308500, MD06G1013700, MD07G1012900, MD10G1062000, MD15G1287200

MapMan bin: RNA processing > RNA modification > dihydrouridylation
Identifier: 16.5.4
Parent bin: RNA processing > RNA modification
Child terms with annotated genes: RNA processing > RNA modification > dihydrouridylation > tRNA dihydrouridine synthase (5)
